One subsystem of phaeogem Ectocarpus subulatus, a genome-scale metabolic model of Ectocarpus subulatus: 11 reactions and 36 genes.

- a long-chain fatty acyl-CoA + glycerone phosphate => a 1-long-chain acyl-glycerone 3-phosphate + coenzyme A in the cytosol. acyl-CoA:glycerone-phosphate O-acyltransferase, encoded by EsuBft2376_4.
- a 1-long-chain acyl-glycerone 3-phosphate + a long-chain fatty alcohol => a 1-alkyl-glycerone 3-phosphate + a long-chain fatty acid + H+ in the cytosol. alkylglycerone-phosphate synthase, encoded by (EsuBft425_25 and EsuBft425_24) or (EsuBft425_25) or (EsuBft425_24).
- NADPH + H+ + a 1-alkyl-glycerone 3-phosphate => a 1-alkyl-sn-glycerol 3-phosphate + NADP+ in the cytosol. acyl/alkyl-DHAP reductase, encoded by EsuBft451_26.
- choline + ATP => H+ + phosphocholine + ADP in the cytosol. ATP:choline phosphotransferase, encoded by (EsuBft617_7) or (EsuBft590_7) or (EsuBft36_15) or (EsuBft144_20) or (EsuBft602_15) or (EsuBft181_20).
- CTP + phosphocholine + H+ => CDP-choline + diphosphate in the cytosol. CTP:choline-phosphate cytidylyltransferase, encoded by (EsuBft1112_5) or (EsuBft458_17).
- a 2-acyl-1-alkyl-sn-glycerol + CDP-choline => a plasmanylcholine + CMP + H+ in the cytosol. RXN-17733, encoded by (EsuBft264_2) or (EsuBft932_8) or (EsuBft932_8 and EsuBft264_2) or (EsuBft415_22) or (EsuBft91_11).
- ethanolamine + ATP => H+ + O-phosphoethanolamine + ADP in the cytosol. ATP:ethanolamine O-phosphotransferase, encoded by (EsuBft602_15) or (EsuBft590_7) or (EsuBft617_7) or (EsuBft144_20) or (EsuBft36_15) or (EsuBft181_20).
- H+ + O-phosphoethanolamine + CTP => diphosphate + CDP-ethanolamine in the cytosol. CTP:ethanolamine-phosphate cytidylyltransferase, encoded by EsuBft485_9.
- CDP-ethanolamine + a 2-acyl-1-alkyl-sn-glycerol => CMP + H+ + a plasmanylethanolamine in the cytosol. RXN-17731, encoded by (EsuBft91_11) or (EsuBft415_22) or (EsuBft1065_15) or (EsuBft91_11 and EsuBft415_22).
- a 2-acyl-1-alkyl-sn-glycerol 3-phosphate + H2O => a 2-acyl-1-alkyl-sn-glycerol + phosphate in the cytosol. RXN-17730, encoded by (EsuBft202_6) or (EsuBft175_15) or (EsuBft1749_3) or (EsuBft803_5) or (EsuBft132_11) or (EsuBft405_4) or (EsuBft836_3) or (EsuBft45_23) or (EsuBft405_5) or (EsuBft405_6) or (EsuBft836_2) or (EsuBft1749_4) or (EsuBft405_7) or (EsuBft405_9) or (EsuBft405_8) or (EsuBft405_10).
- a plasmenylethanolamine + H2O => a 2-acyl-1-Z-alk-1-enyl-sn-glycerol + O-phosphoethanolamine + H+ in the cytosol. RXN-17734, encoded by EsuBft994_8 and EsuBft757_2.

Subsystem: plasmalogen biosynthesis I (aerobic)